A KEGG organism pathway
Organism: Panthera tigris altaica (Amur tiger) (Eukaryotes > Animals > Mammals > Carnivora)
The steps and any description are KEGG's general ones. This genome's genes are matched to them by orthology.

[Interactions and regulation (reference wiring, genes placed by orthology)]
- BMP2/BMP4/BMP6 activates BMPR1A/BMPR1B/ACVR1.
- BMPR1A/BMPR1B/ACVR1 activates SMAD1/SMAD5/SMAD9 by phosphorylation.
- BMPR1A/BMPR1B/ACVR1 binds BMPR2/ACVR2A and the complex of HFE2 + NEO1.
- INHBB activates BMPR1A/BMPR1B/ACVR1.
- The complex of SMAD4 + SMAD1/SMAD5/SMAD9 induces expression of HAMP.
- The complex of Fe3+ + TF/102952826 [TF] activates TFRC.
- TFRC activates the complex of TFR2 + HFE.
- The complex of TFR2 + HFE binds HFE2.
- Fe3+ binds TF/102952826 [TF].
- NEO1 binds HFE2.
- RGMA/RGMB binds BMPR1A/BMPR1B/ACVR1.
- SMAD1/SMAD5/SMAD9 activates SMAD4.
- HFE binds TFR2.
- GREM1/GREM2 inhibits BMP2 group (BMP2, BMP4, BMP5, BMP6, BMP7, GDF5, 102957846 [BMP8]).
- BMP2 group activates BMPR2/AMHR2.
- NBL1 inhibits BMP2 group.
- CHRD inhibits BMP2 group.
- BMP2/BMP4 activates BMPR1A/BMPR1B/ACVR1.
- BAMBI inhibits BMPR1A/BMPR1B/ACVR1.
- The complex of SMAD4 + SMAD1/SMAD5/SMAD9 induces expression of ID1/ID2/ID3.
- MAPK3/MAPK1 inhibits SMAD1/SMAD5/SMAD9 and SMAD2/SMAD3.
- SMAD2/SMAD3 activates SMAD4.
- TMEM53 inhibits SMAD1/SMAD5/SMAD9.
- LEMD3 inhibits SMAD1/SMAD5/SMAD9 and SMAD2/SMAD3.
- THBS1 inhibits LTBP1.
- LTBP1 inhibits TGFB1/TGFB2/TGFB3.
- TGFB1/TGFB2/TGFB3 activates TGFBR2.
- TGFBR2 activates RHOA and PPP2R1A group (PPP2R1A, PPP2R1B, PPP2CA, PPP2CB).
- PPP2R1A group activates RPS6KB2/RPS6KB1 by dephosphorylation.
- RHOA activates ROCK1.
- DCN inhibits TGFB1/TGFB2/TGFB3.
- IFNG indirectly activates SMAD7.
- SMAD7 inhibits SMAD2/SMAD3 and SMAD1/SMAD5/SMAD9.
- SMAD7 binds SMURF1/SMURF2.
- SMURF1/SMURF2 inhibits the complex of TGFBR2 + TGFBR1.
- TNF indirectly activates SMAD7.
- BAMBI inhibits TGFBR1.
- TGFBR1 activates SMAD2/SMAD3 by phosphorylation.
- ZFYVE16/ZFYVE9 dissociates from SMAD2/SMAD3.
- The complex of SMAD4 + SMAD2/SMAD3 activates the complex of TFDP1 + E2F5/E2F4 + RBL1.
- The complex of TFDP1 + E2F5/E2F4 + RBL1 represses expression of MYC.
- The complex of SKP1 + CUL1 + RBX1 inhibits SMAD2/SMAD3.
- The complex of NCOR1 + SKIL + HDAC2/HDAC1 + SIN3A inhibits SMAD4.
- FMOD inhibits TGFB1/TGFB2/TGFB3.
- EMP3 binds TGFBR2.
- LRRC32/NRROS activates TGFB1/TGFB2/TGFB3 by binding.
- TGIF1/TGIF2 inhibits SMAD2/SMAD3.
- FST inhibits INHBA group (INHBA, INHBB, INHBC, INHBE).
- INHBA group activates ACVR2A/ACVR2B.
- INHBA group inhibits TGFB1/TGFB2/TGFB3 and NODAL.
- NODAL activates ACVR2A/ACVR2B.
- IGSF1 inhibits ACVR1/ACVR1B.
- ACVR1/ACVR1B activates SMAD2/SMAD3 by phosphorylation.
- BAMBI inhibits ACVR1/ACVR1B.
- ACVR1B/ACVR1C activates SMAD2/SMAD3 by phosphorylation.
- The complex of SMAD4 + SMAD2/SMAD3 induces expression of PITX2.

[Genes]
- SKP1 (102957702): S-phase kinase associated protein 1 [K03094]
- TNF (102958919): tumor necrosis factor [K03156]
- CUL1 (102957061): cullin 1 [K03347]
- PPP2R1A (102951141): protein phosphatase 2 scaffold subunit Aalpha [K03456]
- PPP2R1B (102961543): protein phosphatase 2 scaffold subunit Abeta [K03456]
- RBX1 (102955881): ring-box 1 [K03868; EC 2.3.2.32]
- MAPK3 (102960964): mitogen-activated protein kinase 3 [K04371; EC 2.7.11.24]
- MAPK1 (102964841): mitogen-activated protein kinase 1 [K04371; EC 2.7.11.24]
- MYC (102954147): v-myc avian myelocytomatosis viral oncogene homolog [K04377]
- PPP2CA (102954008): protein phosphatase 2 catalytic subunit alpha [K04382; EC 3.1.3.16]
- PPP2CB (102956715): protein phosphatase 2 catalytic subunit beta [K04382; EC 3.1.3.16]
- TGFBR2 (102958413): transforming growth factor beta receptor 2 [K04388; EC 2.7.11.30]
- EP300 (102953207): E1A binding protein p300 [K04498; EC 2.3.1.48]
- CREBBP (102968704): CREB binding protein [K04498; EC 2.3.1.48]
- SMAD2 (102971687): SMAD family member 2 [K04500]
- SMAD4 (102961093): SMAD family member 4 [K04501]
- RHOA (102952555): ras homolog family member A [K04513]
- ROCK1 (102963520): Rho associated coiled-coil containing protein kinase 1 [K04514; EC 2.7.11.39]
- NCOR1 (102951947): nuclear receptor corepressor 1 [K04650]
- CHRD (102952931): chordin [K04657]
- DCN (102952448): decorin [K04660]
- FST (102958597): follistatin [K04661]
- BMP4 (102950088): bone morphogenetic protein 4 [K04662]
- BMP5 (102965938): bone morphogenetic protein 5 [K04663]
- GDF5 (102966107): growth differentiation factor 5 [K04664]
- NODAL (102954629): nodal growth differentiation factor [K04666]
- INHBA (102960884): inhibin beta A subunit [K04667]
- ACVR2A (102948807): activin A receptor type 2A [K04670; EC 2.7.11.30]
- BMPR2 (102972964): bone morphogenetic protein receptor type 2 [K04671; EC 2.7.11.30]
- AMHR2 (102955517): anti-Mullerian hormone receptor type 2 [K04672; EC 2.7.11.30]
- BMPR1A (102972795): bone morphogenetic protein receptor type 1A [K04673; EC 2.7.11.30]
- TGFBR1 (102950020): transforming growth factor beta receptor 1 [K04674; EC 2.7.11.30]
- ACVR1 (102955784): activin A receptor type 1 [K04675; EC 2.7.11.30]
- SMAD1 (102956798): mothers against decapentaplegic homolog 1 [K04676]
- SMURF1 (102964708): SMAD specific E3 ubiquitin protein ligase 1 [K04678; EC 2.3.2.26]
- SMURF2 (102967422): SMAD specific E3 ubiquitin protein ligase 2 [K04678; EC 2.3.2.26]
- ZFYVE16 (102952992): zinc finger FYVE-type containing 16 [K04679]
- ZFYVE9 (102956061): zinc finger FYVE-type containing 9 [K04679]
- ID1 (102959242): inhibitor of DNA binding 1, HLH protein [K04680]
- RBL1 (102968045): RB transcriptional corepressor like 1 [K04681]
- E2F5 (102954744): E2F transcription factor 5 [K04682]
- E2F4 (102956308): E2F transcription factor 4 [K04682]
- TFDP1 (102971552): transcription factor Dp-1 [K04683]
- SP1 (102955984): Sp1 transcription factor [K04684]
- PITX2 (102958444): paired like homeodomain 2 [K04686]
- IFNG (102963756): interferon gamma [K04687]
- RPS6KB2 (102950850): ribosomal protein S6 kinase B2 [K04688; EC 2.7.11.1]
- RPS6KB1 (102960736): ribosomal protein S6 kinase B1 [K04688; EC 2.7.11.1]
- HDAC2 (102952507): histone deacetylase 2 [K06067; EC 3.5.1.98]
- HDAC1 (102968123): histone deacetylase 1 [K06067; EC 3.5.1.98]
- TFRC (102963407): transferrin receptor [K06503]
- NEO1 (102968277): neogenin [K06766]
- FBN1 (102954262): fibrillin 1 [K06825]
- RGMB (102956538): RGM domain family member B [K06847]
- FMOD (102956962): fibromodulin [K08121]
- BAMBI (102960298): BMP and activin membrane-bound inhibitor [K10162]
- SIN3A (102970041): SIN3 transcription regulator family member A [K11644]
- TGFB1 (102951285): transforming growth factor beta 1 [K13375]
- TGFB2 (102951894): transforming growth factor beta 2 [K13376]
- TGFB3 (102949760): transforming growth factor beta 3 [K13377]
- ACVR1B (102971536): activin A receptor type 1B [K13567; EC 2.7.11.30]
- ACVR1C (102956256): activin A receptor type 1C [K13568; EC 2.7.11.30]
- BMPR1B (102968798): bone morphogenetic protein receptor type 1B [K13578; EC 2.7.11.30]
- ACVR2B (102950575): activin A receptor type 2B [K13596; EC 2.7.11.30]
- 102952826: serotransferrin [K14736]
- TF (102960834): transferrin [K14736]
- BMP6 (102949636): bone morphogenetic protein 6 [K16620]
- BMP7 (102966172): bone morphogenetic protein 7 [K16621]
- 102957846: bone morphogenetic protein 8A-like [K16622]
- SMAD5 (102962791): mothers against decapentaplegic homolog 5 [K16790]
- SMAD9 (102971674): mothers against decapentaplegic homolog 9 [K16791]
- THBS1 (102969748): thrombospondin 1 [K16857]
- ID2 (102972352): inhibitor of DNA binding 2, HLH protein [K17693]
- ID3 (102951956): inhibitor of DNA binding 3, HLH protein [K17694]
- SKIL (102959070): Ski-like protein [K18499]
- TGIF1 (102970627): TGFB induced factor homeobox 1 [K19383]
- LEMD3 (102952157): LEM domain containing 3 [K19410]
- TGIF2 (102965572): TGFB induced factor homeobox 2 [K19553]
- NBL1 (102958366): neuroblastoma suppressor of tumorigenicity 1 [K19558]
- LTBP1 (102955897): latent transforming growth factor beta binding protein 1 [K19559]
- SMAD7 (102970121): mothers against decapentaplegic homolog 7 [K19631]
- BMP2 (102961685): bone morphogenetic protein 2 [K21283]
- INHBB (102949927): inhibin beta B subunit [K22687]
- INHBC (102964956): inhibin beta C subunit [K22688]
- INHBE (102951722): inhibin beta E subunit [K22689]
- RGMA (102968050): repulsive guidance molecule A [K23096]
- HFE2 (102968311): hemojuvelin [K23100]
- HAMP (102956443): hepcidin [K23106]
- GREM1 (102956449): gremlin [K23318]
- GREM2 (102958146): gremlin [K23318]
- THSD4 (102965974): thrombospondin type-1 domain-containing protein 4 [K23377]
- SMAD3 (102971888): SMAD family member 3 [K23605]
- TFR2 (102950620): transferrin receptor 2 [K23910]
- IGSF1 (102959492): immunoglobulin superfamily member 1 [K26168]
- EMP3 (102966304): epithelial membrane protein 3 [K26257]
- LRRC32 (102961378): transforming growth factor beta activator LRRC32 [K26316]
- NRROS (102966866): transforming growth factor beta activator LRRC33 [K26317]
- HFE (102972610): hereditary hemochromatosis protein [K26535]
- TMEM53 (102962019): transmembrane protein 53 [K28359]

Name of this pathway: TGF-beta signaling pathway - Panthera tigris altaica (Amur tiger)
KEGG pathway ptg04350
Class: Environmental Information Processing > Signal transduction

The transforming growth factor-beta (TGF-beta) family members, which include TGF-betas, activins and bone morphogenetic proteins (BMPs), are structurally related secreted cytokines found in species ranging from worms and insects to mammals. A wide spectrum of cellular functions such as proliferation, apoptosis, differentiation and migration are regulated by TGF-beta family members. TGF-beta family member binds to the Type II receptor and recruits Type I, whereby Type II receptor phosphorylates and activates Type I. The Type I receptor, in turn, phosphorylates receptor-activated Smads ( R-Smads: Smad1, Smad2, Smad3, Smad5, and Smad8). Once phosphorylated, R-Smads associate with the co-mediator Smad, Smad4, and the heteromeric complex then translocates into the nucleus. In the nucleus, Smad complexes activate specific genes through cooperative interactions with other DNA-binding and coactivator (or co-repressor) proteins.
